Molybdopterin biosynthesis in Mucilaginibacter corticis

Class: Cofactor biosynthesis. Proteins placed by automatic annotation (unreviewed entries).

Member: molybdopterin molybdotransferase (EC 2.10.1.1). Genes: FO440_16815 (A0A556MHP5)
  adenylyl-molybdopterin + molybdate = Mo-molybdopterin + AMP + H(+) [RHEA:35047]
Member: GTP 3',8-cyclase (EC 4.1.99.22). Genes: moaA (FO440_16820, A0A556MHR2)
  GTP + AH2 + S-adenosyl-L-methionine = (8S)-3',8-cyclo-7,8-dihydroguanosine 5'-triphosphate + 5'-deoxyadenosine + L-methionine + A + H(+) [RHEA:49576]
Other members. Genes: FO440_16790 (A0A556MHL3), moaC (FO440_16810, A0A556MHL7)
